LOC100515837
Organism: Sus scrofa

Ligands in cell-cell communication lists:
ADIPOQ: listed by ConnectomeDB2025; inferred from the human pair; PMID 34403808
ANGPTL1: listed by ConnectomeDB2025; inferred from the human pair; PMID 22660330
ANGPTL7: listed by ConnectomeDB2025; inferred from the human pair; PMID 22660330
C1QA (Complement C1q subcomponent subunit A): listed by ConnectomeDB2025; inferred from the human pair; PMID 28325905
C1QB: listed by ConnectomeDB2025; inferred from the human pair; PMID 28325905
C1QC: listed by ConnectomeDB2025; inferred from the human pair; PMID 28325905
COL17A1: listed by ConnectomeDB2025; inferred from the human pair; PMID 16754721
COL1A1: listed by ConnectomeDB2025; inferred from the human pair; PMID 16754721
COL3A1: listed by ConnectomeDB2025; inferred from the human pair; PMID 16754721
COLEC12: listed by ConnectomeDB2025; inferred from the human pair; PMID 34260887
SFTPD (Pulmonary surfactant-associated protein D): listed by ConnectomeDB2025; inferred from the human pair; PMID 24585933